Caprolactam degradation - Parafrankia sp. EAN1pec
KEGG pathway fre00930
Organism: Parafrankia sp. EAN1pec (Prokaryotes > Bacteria > Actinomycetota > Parafrankia)
Genes are placed on KEGG's reference pathway by orthology. The organism may not use every step.
Class: Metabolism > Xenobiotics biodegradation and metabolism

Reactions
* Cyclohexanone => epsilon-Caprolactone. Cyclohexanone + Oxygen + NADPH + H+ <=> epsilon-Caprolactone + NADP+ + H2O (R02231, EC 1.14.13.22). Catalysed by cyclohexanone monooxygenase: Franean1_3696.
* Adipate semialdehyde => Adipate. Adipate semialdehyde + NADP+ + H2O <=> Adipate + NADPH + H+ (R05099, EC 1.2.1.4). Catalysed by NADP-dependent aldehyde dehydrogenase: Franean1_4676.
* Adipyl-CoA => 5-Carboxy-2-pentenoyl-CoA. Adipyl-CoA + FAD <=> 5-Carboxy-2-pentenoyl-CoA + FADH2 (R06943, EC 1.3.99.-). Catalysed by acyl-CoA dehydrogenase: Franean1_2710, Franean1_3930.
* 5-Carboxy-2-pentenoyl-CoA => (3S)-3-Hydroxyadipyl-CoA. 5-Carboxy-2-pentenoyl-CoA + H2O <=> (3S)-3-Hydroxyadipyl-CoA (R06942, EC 4.2.1.17). Catalysed by 3-hydroxyacyl-CoA dehydrogenase / enoyl-CoA hydratase / 3-hydroxybutyryl-CoA epimerase: Franean1_2944.
* (3S)-3-Hydroxyadipyl-CoA => 3-Oxoadipyl-CoA. (3S)-3-Hydroxyadipyl-CoA + NAD+ <=> 3-Oxoadipyl-CoA + NADH + H+ (R06941, EC 1.1.1.35). Catalysed by 3-hydroxyacyl-CoA dehydrogenase / enoyl-CoA hydratase / 3-hydroxybutyryl-CoA epimerase: Franean1_2944.
* Cyclohexane => Cyclohexanol. Cyclohexane + Oxygen + NADH + H+ <=> Cyclohexanol + NAD+ + H2O (R06945, EC 1.14.15.3). Catalysed by alkane 1-monooxygenase: Franean1_2192.
